CMP-3-deoxy-D-manno-octulosonate biosynthesis in Candidatus Accumulibacter aalborgensis

Class: Nucleotide-sugar biosynthesis. Proteins placed by automatic annotation (unreviewed entries).

Sub-pathway: CMP-3-deoxy-D-manno-octulosonate from 3-deoxy-D-manno-octulosonate and CTP
Step 1 of 1: 3-deoxy-manno-octulosonate cytidylyltransferase (EC 2.7.7.38). Genes: kdsB (ACCAA_80004, A0A1A8XY54)
  3-deoxy-alpha-D-manno-oct-2-ulosonate + CTP = CMP-3-deoxy-beta-D-manno-octulosonate + diphosphate [RHEA:23448]
